# Cell cycle organisation > cell cycle control > cyclin-dependent regulation > cyclin activities > cyclin (CYCP)

Organism: Solanum tuberosum
Source: MapMan bin assignment (PLAZA 5.0)

Genes assigned to this bin (7):
- PGSC0003DMG400031717
- LOC102588890 (cyclin-U4-1-like)
- LOC102583298 (cyclin-U2-2)
- PGSC0003DMG400026170
- LOC102579170 (cyclin-P3-1-like)
- LOC102581077 (cyclin-U4-1)
- LOC102587169 (cyclin-P3-1)

Identifier: 13.1.1.1.7
Parent bin: Cell cycle organisation > cell cycle control > cyclin-dependent regulation > cyclin activities
